A KEGG organism pathway
Organism: Bos indicus (zebu cattle) (Eukaryotes > Animals > Mammals > Artiodactyla)
Genes are placed on KEGG's reference pathway by orthology. The organism may not use every step.

Interactions and regulation (reference wiring, genes placed by orthology):
- Key: -> activation, -| inhibition, => induced expression, =| repressed expression, --- binding, -+- dissociation, ..> indirect effect, -/- lost interaction, ... state change.
- Angiotensin (1-7) -> MAS1
- Alamandine -> 109553966 [MRGPRD]/109554148 [MRGPRD]
- REN -> ATP6AP2
- Angiotensin II -> AGTR1
- Angiotensin A -> AGTR1
- Angiotensin IV -> LNPEP
- Angiotensin III -> AGTR1

Genes:
- AGT (109553744): angiotensinogen [K09821]
- REN (109570766): renin [K01380; EC 3.4.23.15]
- 109573322: angiotensin-converting enzyme-like [K01283; EC 3.4.15.1]
- ACE (109574310): LOW QUALITY PROTEIN: angiotensin-converting enzyme-like [K01283; EC 3.4.15.1]
- 109575276: mast cell protease 2 [K01329; EC 3.4.21.39]
- 109575291: mast cell protease 2-like [K01329; EC 3.4.21.39]
- 109575203: cathepsin G-like [K01319; EC 3.4.21.20]
- 109575305: cathepsin G-like [K01319; EC 3.4.21.20]
- KLK1 (109571921): kallikrein-1 [K01325; EC 3.4.21.35]
- ENPEP (109560246): glutamyl aminopeptidase [K11141; EC 3.4.11.7]
- ANPEP (109575620): aminopeptidase N [K11140; EC 3.4.11.2]
- PREP (109563872): prolyl endopeptidase [K01322; EC 3.4.21.26]
- ACE2 (109555348): angiotensin-converting enzyme 2 isoform X1 [K09708; EC 3.4.17.23]
- CTSA (109567503): lysosomal protective protein [K13289; EC 3.4.16.5]
- CPA3 (109559413): mast cell carboxypeptidase A [K08780; EC 3.4.17.1]
- MME (109559100): neprilysin [K01389; EC 3.4.24.11]
- THOP1 (109561783): thimet oligopeptidase [K01392; EC 3.4.24.15]
- NLN (109574988): neurolysin, mitochondrial [K01393; EC 3.4.24.16]
- PRCP (109554554): lysosomal Pro-X carboxypeptidase [K01285; EC 3.4.16.2]
- MAS1 (109563680): LOW QUALITY PROTEIN: proto-oncogene Mas-like [K04303]
- MAS1 (109563678): proto-oncogene Mas [K04303]
- 109553966: mas-related G-protein coupled receptor member D-like [K08392]
- 109554148: mas-related G-protein coupled receptor member D-like [K08392]
- AGTR1 (109559421): type-1 angiotensin II receptor [K04166]
- LNPEP (109562347): leucyl-cystinyl aminopeptidase isoform X1 [K01257; EC 3.4.11.3]
- ATP6AP2 (109556796): LOW QUALITY PROTEIN: renin receptor [K19514]

Compounds on the reference map, across all species:
Angiotensin I; Angiotensin II; Angiotensin III; Angiotensin IV; Angiotensin (1-7); Angiotensin (1-9); Angiotensin (1-5); Angiotensin A; Alamandine; Angiotensin (5-8); Angiotensin (5-7)

This pathway is Renin-angiotensin system - Bos indicus (zebu cattle).
KEGG pathway biu04614
Class: Organismal Systems > Endocrine system

The renin-angiotensin system (RAS) is a peptidergic system with endocrine characteristics regarding to the regulation of the blood pressure and hydro-electrolytic balance. In the classical RAS, the enzyme renin cleaves its substrate angiotensinogen (Agt) forming the decapeptide angiotensin I that is in turn cleaved by angiotensin-converting enzyme (ACE) to produce the angiotensin II (Ang II), a key player of this system. Ang II activates its AT1 receptor (AT1R), the principal receptor that mediates the majority of the known actions of Ang II in the kidney, including vasoconstriction, renal sodium (Na+) reabsorption, and aldosterone secretion, increasing blood pressure and contributing to the development of hypertension. In addition to (ACE)/Ang II/AT1R and AT2R axis, other signaling pathways in the RAS, such as ACE2/angiotensin-(1-7)/Mas and Ang IV/IRAP, and other active peptide of the RAS, with physiological relevance as Ang III, Ang A and alamandine, are now widely recognized.

Related pathways:
- Vascular smooth muscle contraction; Complement and coagulation cascades; Renin secretion; Aldosterone synthesis and secretion
